Pathway: Pentose and glucuronate interconversions - Phalacrocorax aristotelis (European shag)
KEGG pathway parx00040
Organism: Phalacrocorax aristotelis (European shag) (Eukaryotes > Animals > Birds > other Neoaves)
Projected from a reference pathway through KEGG orthologs, so not all of it need apply to this organism.
Only part of this genome's gene assignments is listed here.
Class: Metabolism > Carbohydrate metabolism

## Glucuronate pathway (uronate pathway) (module M00014, complete in this genome)
(1) UDP-glucose <=> UDP-glucuronate. UDP-glucose + H2O + 2 NAD+ <=> UDP-glucuronate + 2 NADH + 2 H+ (R00286, EC 1.1.1.22). Catalysed by UDPglucose 6-dehydrogenase: UGDH (142056575).
(2) UDP-glucuronate <=> beta-D-Glucuronoside. UDP-glucuronate + ROH <=> UDP + beta-D-Glucuronoside (R01383, EC 2.4.1.17). Catalysed by glucuronosyltransferase: 142057683.
(3) beta-D-Glucuronoside => D-Glucuronate. H2O + beta-D-Glucuronoside <=> D-Glucuronate + Alcohol (R01478, EC 3.2.1.31). Catalysed by beta-glucuronidase: GUSB (142066000); klotho: KL (142053362).
(4) D-Glucuronate <=> L-Gulonate. L-Gulonate + NADP+ <=> D-Glucuronate + NADPH + H+ (R01481, EC 1.1.1.2). Catalysed by alcohol dehydrogenase (NADP+): AKR1A1 (142059215).
(5) L-Gulonate <=> 3-Dehydro-L-gulonate. L-Gulonate + NAD+ <=> 3-Dehydro-L-gulonate + NADH + H+ (R02640, EC 1.1.1.45). Catalysed by L-gulonate 3-dehydrogenase: CRYL1 (142052675).
(6) 3-Dehydro-L-gulonate <=> L-Xylulose. Reaction R01905.
(7) L-Xylulose <=> Xylitol. Reaction R01904.
(8) Xylitol <=> D-Xylulose. Xylitol + NAD+ <=> D-Xylulose + NADH + H+ (R01896, EC 1.1.1.14). Catalysed by L-iditol 2-dehydrogenase: SORD (142060102).
(9) D-Xylulose <=> D-Xylulose 5-phosphate. ATP + D-Xylulose <=> ADP + D-Xylulose 5-phosphate (R01639, EC 2.7.1.17). Catalysed by xylulokinase: XYLB (142052367).

## Further reactions
D-Glucose 1-phosphate => UDP-glucose. UTP + D-Glucose 1-phosphate <=> Diphosphate + UDP-glucose (R00289, EC 2.7.7.9). Catalysed by UTP--glucose-1-phosphate uridylyltransferase: UGP2 (142055018).
D-Xylose => D-Xylonolactone. D-Xylose + NADP+ <=> D-Xylonolactone + NADPH + H+ (R01430, EC 1.1.1.179). Catalysed by dihydrodiol dehydrogenase / D-xylose 1-dehydrogenase (NADP): DHDH (142051135).
D-Ribulose <=> D-Ribulose 5-phosphate. ATP + D-Ribulose <=> ADP + D-Ribulose 5-phosphate (R01526, EC 2.7.1.47). Catalysed by D-ribulokinase: FGGY (142059102).

## Modules complete in this genome
Ascorbate biosynthesis, animals, glucose-1P => ascorbate (M00129)
Glucuronate pathway (uronate pathway) (M00014)
